RNA processing > RNA modification > RNA 5'-end processing > RNA-dependent RNase P complex > component RPP38/POP3
Solanum lycopersicum, MapMan bin assignment (MapMan store resource 539)

Identifier: 16.2.1.2.3
Parent bin: RNA processing > RNA modification > RNA 5'-end processing > RNA-dependent RNase P complex

Genes assigned to this bin (1):
- LOC101250337 (uncharacterized LOC101250337)
